Siroheme biosynthesis in Cobetia crustatorum

Class: Porphyrin-containing compound metabolism. Proteins placed by automatic annotation (unreviewed entries).

Other members. Genes: cobA (FQP86_14845, A0A558HH74), cobA (FQP86_01965, A0A558HXL4)
